A KEGG organism pathway
Organism: Streptococcus tangpeifui (Prokaryotes > Bacteria > Bacilli > Streptococcus)
Genes are placed on KEGG's reference pathway by orthology. The organism may not use every step.
Only part of this genome's gene assignments is listed here.

## Genes
- mmuM (ACFSN5_04480): homocysteine S-methyltransferase [K00547; EC 2.1.1.10]
- ACFSN5_04450: thymidylate synthase [K00560; EC 2.1.1.45]
- glyA (ACFSN5_05285): glycine hydroxymethyltransferase [K00600; EC 2.1.2.1]

Name of this pathway: Folate transport and metabolism - Streptococcus tangpeifui
KEGG pathway stag04981
Class: Organismal Systems > Digestive system
